NAD(+) biosynthesis in Bathycoccus prasinos

Class: Cofactor biosynthesis. Proteins placed by automatic annotation (unreviewed entries).

Sub-pathway: NAD(+) from deamido-NAD(+) (L-Gln route)
Step 1 of 1: NAD(+) synthase (glutamine-hydrolyzing) (EC 6.3.5.1). Genes: NAD_synth (Bathy10g02640, K8EK46)
  deamido-NAD(+) + L-glutamine + ATP + H2O = L-glutamate + AMP + diphosphate + NAD(+) + H(+) [RHEA:24384]

Sub-pathway: iminoaspartate from L-aspartate (oxidase route)
Step 1 of 1: L-aspartate oxidase (EC 1.4.3.16). Genes: AOX (Bathy04g00790, K8EUN8)
  L-aspartate + O2 = iminosuccinate + H2O2 [RHEA:25876]

Sub-pathway: nicotinate D-ribonucleotide from nicotinate
Step 1 of 1: nicotinate phosphoribosyltransferase (EC 6.3.4.21). Genes: Bathy08g01680 (K8EHI2)
  5-phospho-alpha-D-ribose 1-diphosphate + nicotinate + ATP + H2O = nicotinate beta-D-ribonucleotide + ADP + phosphate + diphosphate [RHEA:36163]

Sub-pathway: nicotinate D-ribonucleotide from quinolinate
Step 1 of 1: nicotinate-nucleotide diphosphorylase (carboxylating) (EC 2.4.2.19). Genes: QPRT (Bathy07g01810, K8FHY3)
  nicotinate beta-D-ribonucleotide + CO2 + diphosphate = quinolinate + 5-phospho-alpha-D-ribose 1-diphosphate + 2 H(+) [RHEA:12733]

Not placed at a step:
Other members. Genes: QS (Bathy06g00130, K8EH34)
